Pathway: Carbon fixation in photosynthetic organisms - Granulicatella adiacens
KEGG pathway gad00710
Organism: Granulicatella adiacens (Prokaryotes > Bacteria > Bacilli > Granulicatella)
Genes are placed on KEGG's reference pathway by orthology. The organism may not use every step.
Only part of this genome's gene assignments is listed here.
Class: Metabolism > Energy metabolism

[Reductive pentose phosphate cycle (Calvin cycle) (module M00165, partly present)]
1) CO2 + D-Ribulose 1,5-bisphosphate => 3-Phospho-D-glycerate. Reaction R00024.
2) 3-Phospho-D-glycerate => 3-Phospho-D-glyceroyl phosphate. ATP + 3-Phospho-D-glycerate <=> ADP + 3-Phospho-D-glyceroyl phosphate (R01512, EC 2.7.2.3). Catalysed by phosphoglycerate kinase: K8O88_02240.
3) 3-Phospho-D-glyceroyl phosphate => D-Glyceraldehyde 3-phosphate. D-Glyceraldehyde 3-phosphate + Orthophosphate + NAD+ <=> 3-Phospho-D-glyceroyl phosphate + NADH + H+ (R01061, EC 1.2.1.12). Catalysed by glyceraldehyde 3-phosphate dehydrogenase (phosphorylating): gap (K8O88_02245).
4) D-Glyceraldehyde 3-phosphate <=> Glycerone phosphate (R01015, EC 5.3.1.1). Catalysed by triosephosphate isomerase (TIM): tpiA (K8O88_02235), K8O88_08750.
5) D-Glyceraldehyde 3-phosphate + Glycerone phosphate => D-Fructose 1,6-bisphosphate. D-Fructose 1,6-bisphosphate <=> Glycerone phosphate + D-Glyceraldehyde 3-phosphate (R01068, EC 4.1.2.13). Catalysed by fructose-bisphosphate aldolase, class II: K8O88_08745.
6) D-Fructose 1,6-bisphosphate => D-Fructose 6-phosphate. Reaction R00762.
7) D-Fructose 6-phosphate + D-Glyceraldehyde 3-phosphate <=> D-Erythrose 4-phosphate + D-Xylulose 5-phosphate (R01067, EC 2.2.1.1). Catalysed by transketolase: tkt (K8O88_01060), K8O88_03720, K8O88_03725.
8) D-Erythrose 4-phosphate + Glycerone phosphate => Sedoheptulose 1,7-bisphosphate. Sedoheptulose 1,7-bisphosphate <=> Glycerone phosphate + D-Erythrose 4-phosphate (R01829, EC 4.1.2.13). Catalysed by fructose-bisphosphate aldolase, class II: K8O88_08745.
9) From the product of step 7: D-Erythrose 4-phosphate + D-Fructose 6-phosphate => Sedoheptulose 7-phosphate + D-Glyceraldehyde 3-phosphate. Reaction R08575.
10) From the product of step 8: Sedoheptulose 1,7-bisphosphate => Sedoheptulose 7-phosphate. Reaction R01845.
11) Sedoheptulose 7-phosphate + D-Glyceraldehyde 3-phosphate <=> D-Ribose 5-phosphate + D-Xylulose 5-phosphate (R01641, EC 2.2.1.1). Catalysed by transketolase: tkt, K8O88_03720, K8O88_03725.
12) D-Ribose 5-phosphate <=> D-Ribulose 5-phosphate (R01056, EC 5.3.1.6). Catalysed by ribose 5-phosphate isomerase A: rpiA (K8O88_04340).
13) From the product of step 11: D-Xylulose 5-phosphate => D-Ribulose 5-phosphate. D-Ribulose 5-phosphate <=> D-Xylulose 5-phosphate (R01529, EC 5.1.3.1). Catalysed by ribulose-phosphate 3-epimerase: rpe (K8O88_02565).
14) D-Ribulose 5-phosphate => D-Ribulose 1,5-bisphosphate. Reaction R01523.

[Further reactions]
- Oxaloacetate => Phosphoenolpyruvate. ATP + Oxaloacetate <=> ADP + Phosphoenolpyruvate + CO2 (R00341, EC 4.1.1.49). Catalysed by phosphoenolpyruvate carboxykinase (ATP): K8O88_01770.
